# Redox homeostasis > glutathione-based redox regulation > glutathione degradation > oxoprolinase

Organism: Pisum sativum
Source: MapMan bin assignment (PLAZA 5.0)

Genes assigned to this bin (1):
- Psat7g100640

Identifier: 10.3.2.2
Parent bin: Redox homeostasis > glutathione-based redox regulation > glutathione degradation
